Molybdopterin biosynthesis in Lactonifactor longoviformis DSM 17459

Class: Cofactor biosynthesis. Proteins placed by automatic annotation (unreviewed entries).

Member: molybdopterin molybdotransferase (EC 2.10.1.1). Genes: SAMN02745158_03690 (A0A1M5BJP0)
  adenylyl-molybdopterin + molybdate = Mo-molybdopterin + AMP + H(+) [RHEA:35047]
Member: GTP 3',8-cyclase (EC 4.1.99.22). Genes: SAMN02745158_03692 (A0A1M5BK43)
  GTP + AH2 + S-adenosyl-L-methionine = (8S)-3',8-cyclo-7,8-dihydroguanosine 5'-triphosphate + 5'-deoxyadenosine + L-methionine + A + H(+) [RHEA:49576]
Member: cyclic pyranopterin monophosphate synthase (EC 4.6.1.17). Genes: moaC (SAMN02745158_03691, A0A1M5BK25)
  (8S)-3',8-cyclo-7,8-dihydroguanosine 5'-triphosphate = cyclic pyranopterin phosphate + diphosphate [RHEA:49580]
Other members. Genes: SAMN02745158_03693 (A0A1M5BK62)
